Organism: Sphingomonas leidyi. Proteins placed by automatic annotation (unreviewed entries).

Sub-pathway: sirohydrochlorin from precorrin-2
Step 1 of 1: precorrin-2 dehydrogenase (EC 1.3.1.76). Genes: FHR20_002797 (A0A7X5ZW40)
  precorrin-2 + NAD(+) = sirohydrochlorin + NADH + 2 H(+) [RHEA:15613]

Not placed at a step:
Other members. Genes: FHR20_001779 (A0A7X5UZ20)

Pathway: siroheme biosynthesis (porphyrin-containing compound metabolism) in Sphingomonas leidyi.
